MapMan bin: Protein homeostasis > ubiquitin-proteasome system > 26S proteasome > 19S regulatory particle > non-ATPase components > regulatory component RPN8
Species: Tripterygium wilfordii
Database: MapMan bin assignment (PLAZA 5.0)
Identifier: 19.2.5.2.2.7
Parent bin: Protein homeostasis > ubiquitin-proteasome system > 26S proteasome > 19S regulatory particle > non-ATPase components

Genes assigned to this bin (3):
- TWI73G0005
- TWI74G1246
- TWI77G0782
